A KEGG organism pathway
Organism: Equus przewalskii (Przewalski's horse) (Eukaryotes > Animals > Mammals > Perissodactyla)
Derived from the reference map by orthology, which does not show that the pathway is active here.

## Interactions and regulation (reference wiring, genes placed by orthology)
Key: -> activation, -| inhibition, => induced expression, =| repressed expression, --- binding, -+- dissociation, ..> indirect effect, -/- lost interaction, ... state change.
the complex of EEA1 + RAB5A/RAB5B/RAB5C --- PIK3C3
the complex of DYNC1H1 group (DYNC1H1, DYNC2H1, DYNC1I1, DYNC1I2, DYNC1LI2, DYNC1LI1) + RAB7A/RAB7B + RILP --- the complex of TUBA8 group (TUBA8, TUBAL3, TUBA1A, TUBA4A, 103546021 [TUBA], 103549035 [TUBA], 103552206 [TUBA], 103552226 [TUBA], 103557443 [TUBA], 103567863 [TUBA]) + TUBB3 group (TUBB3, TUBB4A, TUBB2A, TUBB6, TUBB4B, TUBB1, TUBB, 103556319 [TUBB])
TUBA8 group --- TUBB3 group

## Genes
PIK3C3 (103543294): phosphatidylinositol 3-kinase catalytic subunit type 3-like [K00914; EC 2.7.1.137]
PIKFYVE (103540345): phosphoinositide kinase, FYVE-type zinc finger containing [K00921; EC 2.7.1.150]
PIK3CD (103549076): phosphatidylinositol-4,5-bisphosphate 3-kinase catalytic subunit delta [K00922; EC 2.7.1.153]
PIK3CB (103550588): phosphatidylinositol 4,5-bisphosphate 3-kinase catalytic subunit beta isoform [K00922; EC 2.7.1.153]
PIK3CA (103552150): phosphatidylinositol-4,5-bisphosphate 3-kinase catalytic subunit alpha [K00922; EC 2.7.1.153]
103554655: phosphatidylinositol 4 [K00922; EC 2.7.1.153]
103543687: intestinal-type alkaline phosphatase-like [K01077; EC 3.1.3.1]
ALPL (103562683): alkaline phosphatase, liver/bone/kidney [K01077; EC 3.1.3.1]
139083476: intestinal-type alkaline phosphatase-like [K01077; EC 3.1.3.1]
CTSG (103561062): cathepsin G [K01319; EC 3.4.21.20]
ELANE (103544822): elastase, neutrophil expressed [K01327; EC 3.4.21.37]
PRTN3 (103544820): myeloblastin [K01350; EC 3.4.21.76]
CTSB (103558180): cathepsin B [K01363; EC 3.4.22.1]
CTSL (103550840): procathepsin L isoform X1 [K01365; EC 3.4.22.15]
103563220: cathepsin L [K01365; EC 3.4.22.15]
CTSS (103547636): cathepsin S [K01368; EC 3.4.22.27]
CTSK (103547638): cathepsin K isoform X1 [K01371; EC 3.4.22.38]
CTSD (103542275): cathepsin [K01379; EC 3.4.23.5]
MMP8 (103552634): matrix metalloproteinase-8 (neutrophil collagenase) [K01402; EC 3.4.24.34]
MMP9 (103551921): matrix metallopeptidase 9 [K01403; EC 3.4.24.35]
DNM1 (103550849): dynamin 1 [K01528; EC 3.6.5.5]
DNM3 (103554258): dynamin 3 [K01528; EC 3.6.5.5]
103565071: dynamin-3-like [K01528; EC 3.6.5.5]
ATP6V1H (103567788): ATPase H+ transporting V1 subunit H [K02144]
ATP6V1A (103552845): ATPase H+ transporting V1 subunit [K02145; EC 7.1.2.2]
ATP6V0D1 (103542463): ATPase H+ transporting V0 subunit d1 [K02146]
ATP6V0D2 (103567953): ATPase H+ transporting V0 subunit d2 [K02146]
ATP6V1B2 (103561145): ATPase H+ transporting V1 subunit B2 [K02147]
ATP6V1B1 (103564546): ATPase H+ transporting V1 subunit B1 [K02147]
ATP6V1C2 (103557399): ATPase H+ transporting V1 subunit C2 [K02148]
ATP6V1C1 (103565093): ATPase H+ transporting V1 subunit C1 [K02148]
ATP6V1D (103562306): ATPase H+ transporting V1 subunit [K02149]
ATP6V1E1 (103559200): ATPase H+ transporting V1 subunit E1 [K02150]
ATP6V1E2 (103565438): ATPase H+ transporting V1 subunit E2 [K02150]
ATP6V1F (103544817): ATPase H+ transporting V1 subunit F [K02151]
103548365: V-type proton ATPase subunit G 3-like [K02152]
ATP6V1G3 (103556374): ATPase H+ transporting V1 subunit G3 [K02152]
ATP6V1G1 (103561344): ATPase H+ transporting V1 subunit G1 [K02152]
ATP6V1G2 (103562465): ATPase H+ transporting V1 subunit G2 [K02152]
ATP6V0E1 (103542955): ATPase H+ transporting V0 subunit e1 [K02153]
ATP6V0E2 (139082939): V-type H+-transporting ATPase subunit e [K02153]
ATP6V0A2 (103549891): ATPase H+ transporting V0 subunit a2 [K02154]
ATP6V0A1 (103550363): ATPase H+ transporting V0 subunit a1 [K02154]
TCIRG1 (103551282): V-type proton ATPase 116 kDa subunit a 3 isoform X1 [K02154]
ATP6V0A4 (103559330): ATPase H+ transporting V0 subunit a4 [K02154]
ATP6V0C (103551640): ATPase H+ transporting V0 subunit c [K02155]
103561720: V-type proton ATPase 16 kDa proteolipid subunit [K02155]
PIK3R1 (103548220): phosphoinositide-3-kinase regulatory subunit 1 [K02649]
PIK3R3 (103551868): phosphoinositide-3-kinase regulatory subunit 3 [K02649]
PIK3R2 (103561550): phosphoinositide-3-kinase regulatory subunit 2 [K02649]
ATP6V0B (103548279): ATPase H+ transporting V0 subunit b [K03661]
ATP6AP1 (103544129): ATPase H+ transporting accessory protein 1 [K03662]
C3 (103540378): complement C3 [K03990]
103565542: complement C3-like [K03990]
MBL2 (103554140): mannose binding lectin 2 [K03991]
103567060: mannose-binding protein A-like [K03991]
103541409: complement receptor type 1-like [K04011]
CR1 (103556836): complement C3b/C4b receptor 1 (Knops blood group) [K04011]
CR1L (103556844): complement C3b/C4b receptor 1 like [K04011]
CD14 (103548018): CD14 molecule [K04391]
103552260: ras-related C3 botulinum toxin substrate 1-like [K04392]
RAC1 (103555780): ras-related C3 botulinum toxin substrate 1 isoform X1 [K04392]
DCTN1 (103564989): dynactin subunit 1 [K04648]
THBS2 (103546470): thrombospondin 2 [K04659]
THBS3 (103552847): thrombospondin 3 [K04659]
THBS4 (103556665): thrombospondin 4 [K04659]
COMP (103565076): cartilage oligomeric matrix protein [K04659]
CFTR (103550601): cystic fibrosis transmembrane conductance regulator [K05031; EC 5.6.1.6]
103557224: defensin, alpha [K05230]
TLR1 (103551265): toll-like receptor 1 [K05398]
TAP1 (103544696): antigen peptide transporter 1 isoform X1 [K05653; EC 7.4.2.14]
TAP2 (103544698): antigen peptide transporter 2 [K05654; EC 7.4.2.14]
ACTB (103547895): actin, cytoplasmic 1 [K05692]
ACTG1 (103551082): actin gamma 1 [K05692]
139074315: LOW QUALITY PROTEIN: actin, cytoplasmic 2-like [K05692]
ITGB1 (103565316): integrin subunit beta 1 [K05719]
SYK (103565660): spleen associated tyrosine kinase [K05855; EC 2.7.10.2]
CD36 (103562348): CD36 molecule [K06259]
ITGAM (103547251): integrin subunit alpha M [K06461]
FCGR3A (103540860): Fc fragment of IgG receptor IIIa [K06463]
103543384: integrin beta-2-like [K06464]
103545694: integrin beta-2-like [K06464]
103546063: integrin beta-2-like [K06464]
FCGR2A (103540857): low affinity immunoglobulin gamma Fc region receptor II-a isoform X1 [K06472]
FCGR2A (103540858): Fc fragment of IgG receptor IIa [K06472]
ITGA2 (103558080): integrin subunit alpha 2 [K06481]
ITGA5 (103563237): integrin subunit alpha 5 [K06484]
ITGAV (103557856): integrin subunit alpha V [K06487]
ITGB3 (103560746): integrin subunit beta 3 [K06493]
CD63 (103560205): CD63 antigen [K06497]
103540002: high affinity immunoglobulin gamma Fc receptor I-like [K06498]
FCAR (139073567): immunoglobulin alpha Fc receptor isoform X1 [K06513]
LAMP1 (103549667): lysosome-associated membrane glycoprotein 1 isoform X1 [K06528]
LAMP2 (103564255): lysosome-associated membrane glycoprotein 2 isoform X1 [K06528]
MSR1 (103557570): macrophage scavenger receptor 1 [K06558]
PLA2R1 (103546834): phospholipase A2 receptor 1 [K06560]
MRC2 (103555317): mannose receptor C type 2 [K06560]
MRC1 (103565236): mannose receptor C-type 1 [K06560]
103540278: CD209 antigen-like protein 2 [K06563]
103540279: CD209 antigen-like protein E [K06563]
ITGB5 (103547475): integrin subunit beta 5 [K06588]
103541162: class I histocompatibility antigen, Gogo-B*0102 alpha chain-like isoform X1 [K06751]
103542270: HLA class I histocompatibility antigen [K06751]
103542271: popy class I histocompatibility antigen [K06751]
103543990: patr class I histocompatibility antigen [K06751]
103544101: class I histocompatibility antigen [K06751]
103544108: saoe class I histocompatibility antigen [K06751]
103544263: HLA class I histocompatibility antigen [K06751]
103544779: class I histocompatibility antigen [K06751]
103544893: HLA class I histocompatibility antigen [K06751]
103544915: patr class I histocompatibility antigen [K06751]
103544987: HLA class I histocompatibility antigen [K06751]
103545234: patr class I histocompatibility antigen, A-2 alpha chain-like isoform X1 [K06751]
103545236: saoe class I histocompatibility antigen [K06751]
103545593: saoe class I histocompatibility antigen [K06751]
103545651: HLA class I histocompatibility antigen, A alpha chain-like isoform X1 [K06751]
103545664: saoe class I histocompatibility antigen, A alpha chain-like isoform X1 [K06751]
103545683: DLA class I histocompatibility antigen [K06751]
103545903: DLA class I histocompatibility antigen [K06751]
103545933: HLA class I histocompatibility antigen [K06751]
103567269: HLA class I histocompatibility antigen [K06751]
139077457: patr class I histocompatibility antigen, A-2 alpha chain-like [K06751]
139077470: LOW QUALITY PROTEIN: class I histocompatibility antigen, Gogo-B*0201 alpha chain-like [K06751]
103540140: HLA class II histocompatibility antigen [K06752]
103540141: HLA class II histocompatibility antigen [K06752]
103540143: HLA class II histocompatibility antigen [K06752]
103540328: HLA class II histocompatibility antigen [K06752]
103540329: boLa class II histocompatibility antigen [K06752]
103541526: HLA class II histocompatibility antigen [K06752]
103542554: H-2 class II histocompatibility antigen [K06752]
103543091: DLA class II histocompatibility antigen [K06752]
103543208: mamu class II histocompatibility antigen [K06752]
103543209: DLA class II histocompatibility antigen, DR-1 beta chain-like [K06752]
103543619: HLA class II histocompatibility antigen [K06752]
103543620: HLA class II histocompatibility antigen, DQ alpha 2 chain-like [K06752]
103544254: boLa class II histocompatibility antigen [K06752]
103544529: HLA class II histocompatibility antigen [K06752]
103544628: HLA class II histocompatibility antigen [K06752]
103544948: SLA class II histocompatibility antigen [K06752]
103545294: HLA class II histocompatibility antigen [K06752]
103545626: HLA class II histocompatibility antigen [K06752]
103545652: LOW QUALITY PROTEIN: DLA class II histocompatibility antigen, DR-1 beta chain-like [K06752]
103545686: H-2 class II histocompatibility antigen [K06752]
103562621: putative V-set and immunoglobulin domain-containing protein 7 [K06856]
103562625: uncharacterized LOC103562625 [K06856]
SEC61G (103543613): Sec61 translocon gamma subunit [K07342]
TUBA8 (103541363): tubulin alpha 8 [K07374]
103546021: tubulin alpha-3 chain-like isoform X1 [K07374]
TUBAL3 (103548881): tubulin alpha like 3 [K07374]
103549035: tubulin alpha-3 chain [K07374]
103552206: tubulin alpha-1C chain [K07374]
TUBA1A (103552209): tubulin alpha-1A chain [K07374]
103552226: tubulin alpha-1C chain-like [K07374]
TUBA4A (103557442): tubulin alpha 4a [K07374]
103557443: tubulin alpha-1D chain [K07374]
103567863: tubulin alpha-3 chain-like [K07374]
TUBB3 (103541425): tubulin beta-3 chain-like [K07375]
TUBB4A (103542209): tubulin beta chain-like [K07375]
TUBB2A (103542902): tubulin beta-2A chain [K07375]
103556319: tubulin beta-2B chain [K07375]
TUBB6 (103557184): tubulin beta 6 class V [K07375]
TUBB4B (103563572): tubulin beta chain [K07375]
TUBB1 (103565407): tubulin beta 1 class VI [K07375]
TUBB (103567168): tubulin beta class I [K07375]
RAC2 (103564464): ras-related C3 botulinum toxin substrate 2 (rho family, small GTP binding protein Rac2) [K07860]
RAB27A (103566542): RAB27A, member RAS oncogene family [K07885]
RAB27B (103547438): RAB27B, member RAS oncogene family [K07886]
RAB5A (103559349): RAB5A, member RAS oncogene family [K07887]
RAB5B (103560194): RAB5B, member RAS oncogene family [K07888]
RAB5C (103550370): RAB5C, member RAS oncogene family [K07889]
RAB7A (103540291): ras-related protein Rab-7a [K07897; EC 3.6.5.2]
RAB7B (103553830): RAB7B, member RAS oncogene family [K07898]
CYBA (139082500): cytochrome b-245, alpha polypeptide [K08009]
NCF2 (103552012): neutrophil cytosolic factor 2 [K08010]
NCF1 (103556000): neutrophil cytosolic factor 1 [K08011]
NCF4 (103559912): neutrophil cytosolic factor 4 [K08012]
CANX (103557167): calnexin [K08054]
CALR (103542640): calreticulin [K08057]
103550639: calreticulin-like [K08057]
PIK3R4 (103550794): phosphoinositide-3-kinase regulatory subunit 4 [K08333; EC 2.7.11.1]
BECN2 (103544117): beclin-2-like [K08334]
BECN1 (103550344): beclin 1 [K08334]
ATG12 (103546967): autophagy related 12 [K08336]
ATG7 (103540772): autophagy related 7 [K08337]
ATG5 (103548870): autophagy protein 5 isoform X1 [K08339]
GABARAPL2 (103553031): GABA type [K08341]
GABARAP (103557741): GABA type [K08341]
GABARAPL1 (103560603): GABA type [K08341]
ATG4A (103542546): autophagy related 4A cysteine peptidase [K08342; EC 3.4.22.-]
ATG4B (103555583): autophagy related 4B cysteine peptidase [K08342; EC 3.4.22.-]
ATG4C (103557295): autophagy related 4C cysteine peptidase [K08342; EC 3.4.22.-]
ATG4D (103562412): autophagy related 4D cysteine peptidase [K08342; EC 3.4.22.-]
ATG3 (103557587): autophagy related 3 [K08343]
STX7 (103540893): syntaxin 7 [K08488]
103553655: syntaxin-18 [K08492]
STX18 (103567790): syntaxin 18 [K08492]
SNAP23 (103549937): synaptosome associated protein 23 [K08508]
VAMP7 (103562712): vesicle associated membrane protein 7 [K08515]
103562997: uncharacterized LOC103562997 [K08515]
SEC22B (103559128): SEC22 homolog B, vesicle trafficking protein [K08517]
OLR1 (103560606): oxidized low density lipoprotein receptor 1 [K08763]
SEC61B (103555264): Sec61 translocon beta subunit [K09481]
COLEC12 (103562851): collectin subfamily member 12 [K10062]
COLEC11 (103562288): collectin subfamily member 11 [K10066]
103567059: pulmonary surfactant-associated protein A [K10067]
SFTPD (103567061): surfactant protein D [K10068]
CLEC7A (103560605): C-type lectin domain family 7 member A [K10074]
M6PR (103542483): cation-dependent mannose-6-phosphate receptor isoform X1 [K10089]
TLR2 (103553736): toll like receptor 2 [K10159]
TLR4 (103562040): toll like receptor 4 [K10160]
TLR6 (103551263): toll like receptor 6 [K10169]
DYNC1H1 (103556450): dynein cytoplasmic 1 heavy chain 1 [K10413]
DYNC2H1 (103561918): dynein cytoplasmic 2 heavy chain [K10414]
DYNC1I1 (103555009): dynein cytoplasmic 1 intermediate chain 1 [K10415]
DYNC1I2 (103555657): dynein cytoplasmic 1 intermediate chain 2 [K10415]
DYNC1LI2 (103542646): dynein cytoplasmic 1 light intermediate chain 2 [K10416]
DYNC1LI1 (103564814): dynein cytoplasmic 1 light intermediate chain 1 [K10416]
DYNC2LI1 (103547789): dynein cytoplasmic 2 light intermediate chain 1 [K10417]
DYNLL1 (103540545): dynein light chain LC8-type 1 [K10418]
DYNLL2 (103546334): dynein light chain LC8-type 2 [K10418]
DYNLRB2 (103541814): dynein light chain roadblock-type 2 [K10419]
DYNLRB1 (103553778): dynein light chain roadblock-type 1 [K10419]
DYNLT3 (103540977): dynein light chain Tctex-type 3 [K10420]
DYNLT1 (103554095): dynein light chain Tctex-type 1 [K10420]
DCTN2 (103559781): dynactin subunit 2 [K10424]
DCTN3 (103542633): dynactin subunit 3 [K10425]
DCTN4 (103549108): dynactin subunit 4 [K10426]
DCTN5 (103562659): dynactin subunit 5 [K10427]
DCTN6 (103543569): dynactin subunit 6 [K10428]
MAP1LC3B (103541919): microtubule associated protein 1 light chain 3 beta [K10435]
MAP1LC3A (103553791): microtubule associated protein 1 light chain 3 alpha [K10435]
103555813: microtubule-associated proteins 1A/1B light chain 3 beta 2-like [K10435]
MAP1LC3C (103559026): microtubule associated protein 1 light chain 3 gamma [K10435]
103562395: microtubule-associated proteins 1A/1B light chain 3B [K10435]
103564069: microtubule-associated proteins 1A/1B light chain 3B-like [K10435]
103564607: microtubule-associated proteins 1A/1B light chain 3 beta 2-like [K10435]
MPO (103546343): myeloperoxidase [K10789; EC 1.11.2.2]
SEC61A1 (103558629): Sec61 translocon alpha 1 subunit [K10956]
SEC61A2 (103563360): Sec61 translocon alpha 2 subunit [K10956]
ANPEP (103543796): alanyl aminopeptidase, membrane [K11140; EC 3.4.11.2]
HGS (103551090): hepatocyte growth factor-regulated tyrosine kinase substrate [K12182]
EEA1 (103562560): early endosome antigen 1 isoform X1 [K12478]
FCGR2B (103555970): Fc fragment of IgG receptor IIb [K12560]
NOS1 (103547950): nitric oxide synthase 1 [K13240; EC 1.14.13.39]
STX4 (103547237): syntaxin 4 [K13502]
VAMP2 (103564286): vesicle associated membrane protein 2 [K13504]
VAMP3 (103549574): vesicle associated membrane protein 3 [K13505]
STX12 (103562784): syntaxin 12 [K13813]
CORO1A (103547174): coronin 1A [K13882]
RILP (103562601): Rab interacting lysosomal protein [K13883]
MARCO (103567644): macrophage receptor with collagenous structure [K13884]
SCARB1 (103560375): scavenger receptor class B member 1 [K13885]
LYZ (103562554): lysozyme [K13915; EC 3.2.1.17]
103563633: lysozyme C, milk isozyme [K13915; EC 3.2.1.17]
ALB (103555083): albumin [K16141]
ACTR1A (103558144): ARP1 actin-related protein 1 homolog A, centractin alpha [K16575]
ACTR1B (103561438): ARP1 actin-related protein 1 homolog B, centractin beta [K16575]
ACTR10 (103564367): actin-related protein 10 homolog [K16576]
THBS1 (103556716): thrombospondin 1 [K16857]
LTF (103567214): lactotransferrin [K17283; EC 3.4.21.-]
ATG16L1 (103555977): autophagy related 16 like 1 [K17890]
RUBCN (103540409): run domain Beclin-1 interacting and cysteine-rich containing protein [K19330]
RABGEF1 (103564348): RAB guanine nucleotide exchange factor 1 [K20131]
103550974: oxysterol-binding protein-related protein 2 [K20174]
OSBPL1A (103559430): oxysterol binding protein like 1A [K20174]
VPS11 (103546652): VPS11, CORVET/HOPS core subunit [K20179]
VPS16 (103555820): VPS16, CORVET/HOPS core subunit [K20180]
VPS18 (103564730): VPS18, CORVET/HOPS core subunit [K20181]
VPS33A (103541188): VPS33A, CORVET/HOPS core subunit [K20182]
VPS39 (103549944): VPS39, HOPS complex subunit [K20183]
VPS41 (103563898): VPS41, HOPS complex subunit [K20184]
MON1B (103555247): MON1 homolog B, secretory trafficking associated [K20195]
MON1A (103557334): MON1 homolog A, secretory trafficking associated [K20195]
ATG16L2 (103549341): autophagy related 16 like 2 [K20868]
LCN2 (103550845): lipocalin 2 [K21129]
UVRAG (103548239): UV radiation resistance associated [K21249]
CYBB (103540976): cytochrome b-245 heavy chain [K21421; EC 1.-.-.-]
HVCN1 (103541619): voltage-gated hydrogen channel 1 [K22644]
DNM2 (103562422): dynamin 2 [K23484; EC 3.6.5.5]
AZU1 (139084061): azurocidin [K24665]
BPI (103549235): bactericidal permeability-increasing protein [K25374]
TIMD4 (103547587): T-cell immunoglobulin and mucin domain-containing protein 4 [K26936]
CCZ1 (103555778): CCZ1 homolog, vacuolar protein trafficking and biogenesis associated [K27045]
GAPVD1 (103552119): GTPase activating protein and VPS9 domains 1 [K27566]

The pathway described above: Phagosome - Equus przewalskii (Przewalski's horse)
KEGG pathway epz04145
Class: Cellular Processes > Transport and catabolism
